Type III secretion system in Archangium gephyra DSM 2261

Genome GCF_001027285.1 (Myxococcota); 11 of 37 orthologous groups present.

- MltE, Lytic murein transglycosylase or regulatory protein (may contain LysM/invasin domain), includes type III secretion system proteins IagB/IpgF/YsaH (COG0741): AA314_RS15175 (WP_147332789.1, 815 aa), AA314_RS21300 (WP_047856969.1, 228 aa), AA314_RS23400 (WP_047862234.1, 716 aa), AA314_RS23720 (WP_147333219.1, 241 aa), AA314_RS29070 (WP_047858164.1, 237 aa), AA314_RS29190 (WP_047858183.1, 797 aa), AA314_RS31995 (WP_245682918.1, 233 aa), AA314_RS43875 (WP_047860413.1, 234 aa)
- LcrH, Type III secretion system chaperone LcrH/SycD/CesD/SicA/SscA/SscB, contains TPR repeats (COG6021): AA314_RS36350 (WP_047859254.1, 158 aa)
- SctG, Type III secretion system pilotin YscW/InvH/MxiM, SctG/YbaY family (COG3126): AA314_RS48930 (WP_047861179.1, 155 aa)
- SctJ, Type III secretion system inner ring protein YscJ/PrgK/MxiJ/HrcJ, SctJ family (COG4669): AA314_RS36420 (WP_047859267.1, 263 aa), AA314_RS39370 (WP_047859721.1, 264 aa)
- SctL, Flagellar biosynthesis/Type III secretion system stator protein FliH/YscL/OrgB/HrpE, SctL family (COG1317): AA314_RS36410 (WP_047859265.1, 223 aa)
- SctN, Flagellar biosynthesis/Type III secretion system ATPase FliI/YscN/InvC/EscN, SctN family (COG1157): AA314_RS36405 (WP_047859264.1, 438 aa)
- SctQ, Flagellar biosynthesis/Type III secretion system protein FliN/YscQ/SpaO/HrcQ, SctQ family (COG1886): AA314_RS36390 (WP_047859262.1, 457 aa), AA314_RS39360 (WP_245682724.1, 384 aa)
- SctR, Type III secretion system protein YscR/SpaP/EscR/HrcR, SctR family (COG4790): AA314_RS36380 (WP_047859260.1, 277 aa), AA314_RS39350 (WP_047859718.1, 241 aa)
- SctV, Type III secretion system gate protein YscV/InvA/EscV/HrcV, SctV family (COG4789): AA314_RS36275 (WP_047859248.1, 709 aa), AA314_RS39330 (WP_047859714.1, 695 aa)
- YlqH, Type III secretion system substrate exporter, FlhB-like (COG2257): AA314_RS01610 (WP_169800621.1, 473 aa)
- YopM, Type III secretion system effector YopM, contains leucine-rich repeats (COG4886): AA314_RS11560 (WP_047855508.1, 603 aa), AA314_RS43910 (WP_047863083.1, 921 aa)
Not found in this genome: FlgN (COG3418), LcrQ (COG6030), SctA (COG6009), SctB (COG6010), SctD (COG6011), SctE (COG5613), SctF (COG6012), SctI (COG6013), SctK (COG6014), SctO (COG6015), SctP (COG6016), SctS (COG4794), SctT (COG4791), SctU (COG4792), SctW (COG6017), SycN (COG6023), TyeA (COG6024), YopE (COG6025), YopH (COG5599), YopP (COG6026), YopR (COG6028), YopT (COG6029), YscB (COG6020), YscE (COG6019), YscG (COG6018), YscX (COG6022)
